L-lysine biosynthesis via AAA pathway in Pelagovum pacificum

Class: Amino-acid biosynthesis. Proteins placed by automatic annotation (unreviewed entries).

Sub-pathway: L-lysine from L-alpha-aminoadipate (fungal route)
Step 3 of 3: saccharopine dehydrogenase (NAD(+), L-lysine-forming) (EC 1.5.1.7). Genes: FHY64_10735 (A0A5C5GHK7)
  L-saccharopine + NAD(+) + H2O = L-lysine + 2-oxoglutarate + NADH + H(+) [RHEA:12440]
